Thiorhodovibrio frisius 970

Carbohydrate-active enzymes of this genome, by CAZy family (locus or protein name [GenBank protein]).
Taxonomy ID: 631362
Lineage: cellular organisms; Bacteria; Pseudomonadati; Pseudomonadota; Gammaproteobacteria; Chromatiales; Chromatiaceae; Thiorhodovibrio
Glycoside Hydrolases (GH) in 35 proteins; GlycosylTransferases (GT) in 86 proteins; Polysaccharide Lyases (PL) in 1 proteins; Carbohydrate Esterases (CE) in 2 proteins; Carbohydrate-Binding Modules (CBM) in 11 proteins

GH3 (1): Thiofri_00994 (NagZ) [WPL20888.1]
GH8 (1): Thiofri_04329 (CmcaX) [WPL24115.1]
GH13 (3): Thiofri_00925 (Glge1) [WPL20822.1]; Thiofri_01794 (AmS) [WPL21666.1]; Thiofri_04868 [WPL24648.1]
GH17+GT2 (1): Thiofri_04166 (Bcsa_1) [WPL23957.1]
GH23 (8): Thiofri_02907 (MltC) [WPL22737.1]; Thiofri_04780 (Slt_5) [WPL24560.1]; Thiofri_03257 (Slt_4) (fragment) [WPL23075.1]; Thiofri_03112 (Slt_3) (fragment) [WPL22934.1]; Thiofri_00760 (Slt_1) [WPL20660.1]; Thiofri_04163 (Mltd_3) [WPL23954.1]; Thiofri_01602 (Mltd_2) [WPL21476.1]; Thiofri_01336 (Slt_2) [WPL21225.1]
GH23+CBM50+CBM50 (1): Thiofri_01574 (Mltd_1) [WPL21449.1]
GH57 (1): Thiofri_01093 [WPL20986.1]
GH73 (1): Thiofri_04691 (FlgJ) [WPL24471.1]
GH77 (1): Thiofri_01779 (MalQ) [WPL21651.1]
GH94 (1): Thiofri_01679 (fragment) [WPL21553.1]
GH103 (2): Thiofri_02668 (Mltb_1) [WPL22502.1]; Thiofri_04106 (Mltb_2) [WPL23897.1]
GH104 (2): Thiofri_03348 [WPL23165.1]; Thiofri_03173 [WPL22993.1]
GH119 (1): Thiofri_01404 [WPL21292.1]
GH144 (1): Thiofri_04928 [WPL24708.1]
GH171 (1): Thiofri_01123 [WPL21016.1]
GHnc (2): Thiofri_00831 [WPL20726.1]; Thiofri_00382 [WPL20302.1]
GT1 (1): Thiofri_00071 [WPL20020.1]
GT2 (10): Thiofri_00083 (Epse_1) (fragment) [WPL20032.1]; Thiofri_04325 (Bcsa_2) [WPL24113.1]; Thiofri_02266 (Arnc_2) [WPL22113.1]; Thiofri_04134 (Arnc_4) [WPL23925.1]; Thiofri_00523 (YfdH) [WPL20427.1]; Thiofri_03644 (WbbL) [WPL23459.1]; Thiofri_04843 (PglI) [WPL24623.1]; Thiofri_04083 (HyaD) [WPL23876.1]; Thiofri_00042 (Arnc_1) [WPL19991.1]; Thiofri_04072 (Arnc_3) [WPL23865.1]
GT2+GT4 (1): Thiofri_00162 [WPL20106.1]
GT2+GTnc (1): Thiofri_00077 [WPL20026.1]
GT4 (25): Thiofri_01134 (Pimb_1) [WPL21027.1]; Thiofri_04082 (Pimb_3) [WPL23875.1]; Thiofri_00049 (Pima_1) [WPL19998.1]; Thiofri_00024 (Epsf_1) [WPL19978.1]; Thiofri_02082 (fragment) [WPL21942.1]; Thiofri_00159 (fragment) [WPL20103.1]; Thiofri_01128 (Pglj_2) [WPL21021.1]; Thiofri_00048 (PglA) [WPL19997.1]; Thiofri_03220 (EpsD) [WPL23039.1]; Thiofri_04069 (Pimb_2) [WPL23862.1]; Thiofri_04086 (Pimb_4) (fragment) [WPL23879.1]; Thiofri_00050 [WPL19999.1]; Thiofri_03595 (Pglj_3) [WPL23410.1]; Thiofri_03629 (KanF) [WPL23444.1]; Thiofri_04557 (Mfpsa_2) [WPL24340.1]; Thiofri_02791 (Kane_4) [WPL22624.1]; Thiofri_01131 (Kane_3) [WPL21024.1]; Thiofri_00046 (PglH) (fragment) [WPL19995.1]; Thiofri_00029 (Kane_1) [WPL19983.1]; Thiofri_00253 (Pima_2) [WPL20185.1]; Thiofri_00856 (Mgta_1) [WPL20751.1]; Thiofri_03642 (TuaH) [WPL23457.1]; Thiofri_00400 (Mfpsa_1) [WPL20320.1]; Thiofri_01127 (Pglj_1) [WPL21020.1]; Thiofri_04999 (Mgta_2) [WPL24775.1]
GT4+GT2 (1): Thiofri_00177 [WPL20121.1]
GT4+GT4 (1): Thiofri_00057 (Kane_2) [WPL20006.1]
GT4+GT41 (1): Thiofri_00310 (Pima_3) [WPL20234.1]
GT5 (3): Thiofri_00367 (Glga2_1) [WPL20287.1]; Thiofri_04422 (GlgA) [WPL24206.1]; Thiofri_03567 (Glga2_2) [WPL23382.1]
GT9 (1): Thiofri_01133 (RfaC) [WPL21026.1]
GT14 (1): Thiofri_00079 [WPL20028.1]
GT19 (1): Thiofri_00780 (LpxB) [WPL20679.1]
GT28 (1): Thiofri_04395 (MurG) [WPL24180.1]
GT30 (1): Thiofri_01142 (WaaA) [WPL21035.1]
GT35 (2): Thiofri_02581 (Malp_2) [WPL22417.1]; Thiofri_01488 (Malp_1) [WPL21363.1]
GT41 (16): Thiofri_01372 (Yrrb_4) [WPL21260.1]; Thiofri_01379 (Yrrb_6) [WPL21267.1]; Thiofri_00285 (fragment) [WPL20211.1]; Thiofri_01381 (Yrrb_7) [WPL21269.1]; Thiofri_01371 (Yrrb_3) [WPL21259.1]; Thiofri_01355 (fragment) [WPL21243.1]; Thiofri_03676 [WPL23488.1]; Thiofri_01361 (fragment) [WPL21249.1]; Thiofri_00275 (Yrrb_1) (fragment) [WPL20203.1]; Thiofri_00302 [WPL20226.1]; Thiofri_01364 [WPL21252.1]; Thiofri_01382 (Yrrb_8) [WPL21270.1]; Thiofri_00323 [WPL20245.1]; Thiofri_01368 (Yrrb_2) [WPL21256.1]; Thiofri_01378 (Yrrb_5) [WPL21266.1]; Thiofri_00296 (fragment) [WPL20222.1]
GT51 (4): Thiofri_02590 (PbpF) [WPL22426.1]; Thiofri_01309 (MrcA) [WPL21198.1]; Thiofri_00438 (Pbpg_1) [WPL20351.1]; Thiofri_01315 (MrcB) [WPL21204.1]
GT66 (1): Thiofri_02748 (PglB) (fragment) [WPL22581.1]
GT83 (1): Thiofri_01143 [WPL21036.1]
GT84+GH189+GH94 (1): Thiofri_01682 (fragment) [WPL21556.1]
GT107+GT107 (1): Thiofri_00074 [WPL20023.1]
GT119 (1): Thiofri_00383 (MrdB) [WPL20303.1]
GTnc (5): Thiofri_01583 [WPL21458.1]; Thiofri_04826 [WPL24606.1]; Thiofri_00178 (fragment) [WPL20122.1]; Thiofri_00075 (fragment) [WPL20024.1]; Thiofri_01029 (PseG) [WPL20923.1]
PL12 (1): Thiofri_03631 [WPL23446.1]
CE4 (1): Thiofri_02521 (PdaA) [WPL22361.1]
CE11 (1): Thiofri_04387 (LpxC) [WPL24173.1]
CBM26+GH13 (1): Thiofri_02102 (AmY) [WPL21962.1]
CBM48+GH13 (4): Thiofri_01780 (Glgb_2) [WPL21652.1]; Thiofri_00368 (Glgb_1) [WPL20288.1]; Thiofri_04007 (TreZ) [WPL23804.1]; Thiofri_02977 (GlgX) [WPL22803.1]
CBM50 (4): Thiofri_02845 [WPL22675.1]; Thiofri_01066 [WPL20959.1]; Thiofri_01271 (AmiC) [WPL21161.1]; Thiofri_01947 (Nlpd_2) [WPL21813.1]
CBM50+CBM50 (1): Thiofri_01668 (LytE) [WPL21542.1]